A KEGG organism pathway
Organism: Acetobacter pasteurianus IFO 3283-07 (Prokaryotes > Bacteria > Alphaproteobacteria > Acetobacter)
Projected from a reference pathway through KEGG orthologs, so not all of it need apply to this organism.

## Reactions
* UDP-N-acetyl-alpha-D-glucosamine => UDP-N-acetyl-3-(1-carboxyvinyl)-D-glucosamine. Phosphoenolpyruvate + UDP-N-acetyl-alpha-D-glucosamine <=> UDP-N-acetyl-3-(1-carboxyvinyl)-D-glucosamine + Orthophosphate (R00660, EC 2.5.1.7). Catalysed by UDP-N-acetylglucosamine 1-carboxyvinyltransferase: APA07_03880.
* UDP-N-acetyl-3-(1-carboxyvinyl)-D-glucosamine => UDP-N-acetylmuramate. UDP-N-acetylmuramate + NAD+ <=> UDP-N-acetyl-3-(1-carboxyvinyl)-D-glucosamine + NADH + H+ (R03191, EC 1.3.1.98). Catalysed by UDP-N-acetylmuramate dehydrogenase: APA07_19010.
* UDP-N-acetylmuramate => UDP-N-acetylmuramoyl-L-alanine. ATP + UDP-N-acetylmuramate + L-Alanine <=> ADP + Orthophosphate + UDP-N-acetylmuramoyl-L-alanine (R03193, EC 6.3.2.8). Catalysed by UDP-N-acetylmuramate--alanine ligase: APA07_19000.
* UDP-N-acetylmuramoyl-L-alanine => UDP-N-acetylmuramoyl-L-alanyl-D-glutamate. ATP + UDP-N-acetylmuramoyl-L-alanine + D-Glutamate <=> ADP + Orthophosphate + UDP-N-acetylmuramoyl-L-alanyl-D-glutamate (R02783, EC 6.3.2.9). Catalysed by UDP-N-acetylmuramoylalanine--D-glutamate ligase: APA07_18970.
* UDP-N-acetylmuramoyl-L-alanyl-gamma-D-glutamyl-L-lysine + D-Alanyl-D-alanine => UDPMurNAc(oyl-L-Ala-D-gamma-Glu-L-Lys-D-Ala-D-Ala). ATP + UDP-N-acetylmuramoyl-L-alanyl-gamma-D-glutamyl-L-lysine + D-Alanyl-D-alanine <=> ADP + Orthophosphate + UDPMurNAc(oyl-L-Ala-D-gamma-Glu-L-Lys-D-Ala-D-Ala) (R04573, EC 6.3.2.10). Catalysed by UDP-N-acetylmuramoyl-tripeptide--D-alanyl-D-alanine ligase: APA07_18950.
* UDPMurNAc(oyl-L-Ala-D-gamma-Glu-L-Lys-D-Ala-D-Ala) + di-trans,poly-cis-Undecaprenyl phosphate => MurAc(oyl-L-Ala-D-gamma-Glu-L-Lys-D-Ala-D-Ala)-diphospho-undecaprenol. UDPMurNAc(oyl-L-Ala-D-gamma-Glu-L-Lys-D-Ala-D-Ala) + di-trans,poly-cis-Undecaprenyl phosphate <=> UMP + MurAc(oyl-L-Ala-D-gamma-Glu-L-Lys-D-Ala-D-Ala)-diphospho-undecaprenol (R05629, EC 2.7.8.13). Catalysed by phospho-N-acetylmuramoyl-pentapeptide-transferase: APA07_18960.
* MurAc(oyl-L-Ala-D-gamma-Glu-L-Lys-D-Ala-D-Ala)-diphospho-undecaprenol => Undecaprenyl-diphospho-N-acetylmuramoyl-(N-acetylglucosamine)-L-alanyl-gamma-D-glutamyl-L-lysyl-D-alanyl-D-alanine. MurAc(oyl-L-Ala-D-gamma-Glu-L-Lys-D-Ala-D-Ala)-diphospho-undecaprenol + UDP-N-acetyl-alpha-D-glucosamine <=> Undecaprenyl-diphospho-N-acetylmuramoyl-(N-acetylglucosamine)-L-alanyl-gamma-D-glutamyl-L-lysyl-D-alanyl-D-alanine + UDP (R05662, EC 2.4.1.227). Catalysed by UDP-N-acetylglucosamine--N-acetylmuramyl-(pentapeptide) pyrophosphoryl-undecaprenol N-acetylglucosamine transferase: APA07_18990.
* UDP-N-acetylmuramoyl-L-alanyl-D-glutamate => UDP-N-acetylmuramoyl-L-alanyl-gamma-D-glutamyl-meso-2,6-diaminopimelate. ATP + UDP-N-acetylmuramoyl-L-alanyl-D-glutamate + meso-2,6-Diaminoheptanedioate <=> ADP + Orthophosphate + UDP-N-acetylmuramoyl-L-alanyl-gamma-D-glutamyl-meso-2,6-diaminopimelate (R02788, EC 6.3.2.13). Catalysed by UDP-N-acetylmuramoyl-L-alanyl-D-glutamate--2,6-diaminopimelate ligase: APA07_18940.
* UDP-N-acetylmuramoyl-L-alanyl-gamma-D-glutamyl-meso-2,6-diaminopimelate + D-Alanyl-D-alanine => UDP-N-acetylmuramoyl-L-alanyl-D-glutamyl-6-carboxy-L-lysyl-D-alanyl-D-alanine. ATP + UDP-N-acetylmuramoyl-L-alanyl-gamma-D-glutamyl-meso-2,6-diaminopimelate + D-Alanyl-D-alanine <=> ADP + Orthophosphate + UDP-N-acetylmuramoyl-L-alanyl-D-glutamyl-6-carboxy-L-lysyl-D-alanyl-D-alanine (R04617, EC 6.3.2.10). Catalysed by UDP-N-acetylmuramoyl-tripeptide--D-alanyl-D-alanine ligase: APA07_18950.
* UDP-N-acetylmuramoyl-L-alanyl-D-glutamyl-6-carboxy-L-lysyl-D-alanyl-D-alanine + di-trans,poly-cis-Undecaprenyl phosphate => Undecaprenyl-diphospho-N-acetylmuramoyl-L-alanyl-D-glutamyl-meso-2,6-diaminopimeloyl-D-alanyl-D-alanine. UDP-N-acetylmuramoyl-L-alanyl-D-glutamyl-6-carboxy-L-lysyl-D-alanyl-D-alanine + di-trans,poly-cis-Undecaprenyl phosphate <=> UMP + Undecaprenyl-diphospho-N-acetylmuramoyl-L-alanyl-D-glutamyl-meso-2,6-diaminopimeloyl-D-alanyl-D-alanine (R05630, EC 2.7.8.13). Catalysed by phospho-N-acetylmuramoyl-pentapeptide-transferase: APA07_18960.
* Undecaprenyl-diphospho-N-acetylmuramoyl-L-alanyl-D-glutamyl-meso-2,6-diaminopimeloyl-D-alanyl-D-alanine => Undecaprenyl-diphospho-N-acetylmuramoyl-(N-acetylglucosamine)-L-alanyl-D-glutamyl-meso-2,6-diaminopimeloyl-D-alanyl-D-alanine. Undecaprenyl-diphospho-N-acetylmuramoyl-L-alanyl-D-glutamyl-meso-2,6-diaminopimeloyl-D-alanyl-D-alanine + UDP-N-acetyl-alpha-D-glucosamine <=> Undecaprenyl-diphospho-N-acetylmuramoyl-(N-acetylglucosamine)-L-alanyl-D-glutamyl-meso-2,6-diaminopimeloyl-D-alanyl-D-alanine + UDP (R05032, EC 2.4.1.227). Catalysed by UDP-N-acetylglucosamine--N-acetylmuramyl-(pentapeptide) pyrophosphoryl-undecaprenol N-acetylglucosamine transferase: APA07_18990.
* UDP-N-acetyl-3-(1-carboxyvinyl)-D-glucosamine => UDP-N-acetylmuramate. UDP-N-acetylmuramate + NADP+ <=> UDP-N-acetyl-3-(1-carboxyvinyl)-D-glucosamine + NADPH + H+ (R03192, EC 1.3.1.98). Catalysed by UDP-N-acetylmuramate dehydrogenase: APA07_19010.
* D-Alanine <=> D-Alanyl-D-alanine. ATP + 2 D-Alanine <=> ADP + Orthophosphate + D-Alanyl-D-alanine (R01150, EC 6.3.2.4). Catalysed by D-alanine-D-alanine ligase: APA07_19020.
* trans,trans-Farnesyl diphosphate => di-trans,poly-cis-Undecaprenyl diphosphate. trans,trans-Farnesyl diphosphate + 8 Isopentenyl diphosphate <=> di-trans,poly-cis-Undecaprenyl diphosphate + 8 Diphosphate (R06447, EC 2.5.1.31). Catalysed by undecaprenyl diphosphate synthase: APA07_06520.
* di-trans,poly-cis-Undecaprenyl diphosphate => di-trans,poly-cis-Undecaprenyl phosphate. di-trans,poly-cis-Undecaprenyl diphosphate + H2O <=> di-trans,poly-cis-Undecaprenyl phosphate + Orthophosphate (R05627, EC 3.6.1.27). Catalysed by undecaprenyl-diphosphatase: APA07_11380.

## Other genes on the map
* APA07_00650: penicillin-binding protein 1A [K05366; EC 2.4.99.28, 3.4.16.4]
* ftsI (APA07_00730): cell division transpeptidase protein FtsI [K05515; EC 3.4.16.4]
* ftsI (APA07_18930): cell division transpeptidase protein FtsI [K03587; EC 3.4.16.4]
* APA07_11440: D-alanyl-D-alanine serine-type carboxypeptidase [K07258; EC 3.4.16.4]

Name of this pathway: Peptidoglycan biosynthesis - Acetobacter pasteurianus IFO 3283-07
KEGG pathway apu00550
Class: Metabolism > Glycan biosynthesis and metabolism

Peptidoglycan is a macromolecule made of long aminosugar strands cross-linked by short peptides. It forms the cell wall in bacteria surrounding the cytoplasmic membrane. The glycan strands are typically comprised of repeating N-acetylglucosamine (GlcNAc) and N-acetylmuramic acid (MurNAc) disaccharides. Each MurNAc is linked to a peptide of three to five amino acid residues. Disaccharide subunits are first assembled on the cytoplasmic side of the bacterial membrane on a polyisoprenoid anchor (lipid I and II). Polymerization of disaccharide subunits by transglycosylases and cross-linking of glycan strands by transpeptidases occur on the other side of the membrane. Bacterial cell wall biosynthesis inhibitors form a major class of antibiotics.
